Glyoxylate and dicarboxylate metabolism in Enterococcus faecalis ERR1203921
Subsystem of AGORA2 Enterococcus faecalis ERR1203921, a genome-scale metabolic model of Enterococcus faecalis ERR1203921, version 2.01. It holds 3 reactions and 2 genes.

1. Phosphoglycolate Phosphatase, EC 3.1.3.18
   2-phosphonatoglycolate(3-) + Water → glycolate + hydrogenphosphate  (cytosol)
   Genes: ERR1203921.contigs.RAST.CDS.429
   MetaNetX MNXR4193

2. tartronate semialdehyde reductase irreversible
   2-Hydroxy-3-oxopropanoate + proton + Nicotinamide adenine dinucleotide - reduced → D-glycerate + Nicotinamide adenine dinucleotide  (cytosol)
   Genes: ERR1203921.contigs.RAST.CDS.986

3. tartronate semialdehyde reductase, NADP, EC 1.1.1.60
   2-Hydroxy-3-oxopropanoate + proton + Nicotinamide adenine dinucleotide phosphate - reduced ⇌ D-glycerate + Nicotinamide adenine dinucleotide phosphate  (cytosol)
   Genes: ERR1203921.contigs.RAST.CDS.986
   MetaNetX MNXR6034